A KEGG organism pathway
Organism: Paraburkholderia dioscoreae (Prokaryotes > Bacteria > Betaproteobacteria > Paraburkholderia)
Genes are placed on KEGG's reference pathway by orthology. The organism may not use every step.

Reactions
* L-Methionine => S-Adenosyl-L-methionine. Orthophosphate + Diphosphate + S-Adenosyl-L-methionine <=> ATP + L-Methionine + H2O (R00177, EC 2.5.1.6). Catalysed by S-adenosylmethionine synthetase: metK (PDMSB3_0149).
* cis-beta-D-Glucosyl-2-hydroxycinnamate => cis-2-Hydroxycinnamate. cis-beta-D-Glucosyl-2-hydroxycinnamate + H2O <=> cis-2-Hydroxycinnamate + D-Glucose (R04998, EC 3.2.1.21). Catalysed by beta-glucosidase: bglB (PDMSB3_1046.1).
* 3-Dehydroshikimate => 3,5-Dehydroshikimate. 3-Dehydroshikimate + NADP+ <=> 3,5-Dehydroshikimate + NADPH + H+ (R12885, EC 1.1.1.25). Catalysed by shikimate dehydrogenase: aroE (PDMSB3_3837).

Name of this pathway: Biosynthesis of various plant secondary metabolites - Paraburkholderia dioscoreae
KEGG pathway pdio00999
Class: Metabolism > Biosynthesis of other secondary metabolites
